Organism: Endozoicomonas montiporae. Proteins placed by automatic annotation (unreviewed entries).

Sub-pathway: D-glyceraldehyde 3-phosphate and glycerone phosphate from D-glucose
Step 2 of 4: glucose-6-phosphate isomerase (EC 5.3.1.9). Genes: pgi (GZ77_18270, A0A081N1Z5)
  alpha-D-glucose 6-phosphate = beta-D-fructose 6-phosphate [RHEA:11816]
Step 3 of 4: diphosphate--fructose-6-phosphate 1-phosphotransferase (EC 2.7.1.90). Genes: pfp (GZ77_11900, A0A081N921)
  beta-D-fructose 6-phosphate + diphosphate = beta-D-fructose 1,6-bisphosphate + phosphate + H(+) [RHEA:13613]
Step 3 of 4: 6-phosphofructokinase (EC 2.7.1.11). Genes: pfkA (GZ77_14435, A0A081N505)
  beta-D-fructose 6-phosphate + ATP = beta-D-fructose 1,6-bisphosphate + ADP + H(+) [RHEA:16109]
Step 4 of 4: fructose-bisphosphate aldolase (EC 4.1.2.13). Genes: GZ77_14355 (A0A081N4Z2)
  beta-D-fructose 1,6-bisphosphate = D-glyceraldehyde 3-phosphate + dihydroxyacetone phosphate [RHEA:14729]

Sub-pathway: D-glyceraldehyde 3-phosphate from glycerone phosphate
Step 1 of 1: triose-phosphate isomerase (EC 5.3.1.1). Genes: tpiA (GZ77_20950, A0A081N383)
  D-glyceraldehyde 3-phosphate = dihydroxyacetone phosphate [RHEA:18585]

Sub-pathway: pyruvate from D-glyceraldehyde 3-phosphate
Step 2 of 5: phosphoglycerate kinase (EC 2.7.2.3). Genes: pgk (GZ77_24575, A0A081MZR6)
  (2R)-3-phosphoglycerate + ATP = (2R)-3-phospho-glyceroyl phosphate + ADP [RHEA:14801]
Step 3 of 5: phosphoglycerate mutase (2,3-diphosphoglycerate-dependent) (EC 5.4.2.11); phosphoglycerate mutase (2,3-diphosphoglycerate-independent) (EC 5.4.2.12). Genes: gpmI (GZ77_00175, A0A081N9N3)
  (2R)-2-phosphoglycerate = (2R)-3-phosphoglycerate [RHEA:15901]
Step 4 of 5: phosphopyruvate hydratase (EC 4.2.1.11). Genes: eno (GZ77_15130, A0A081N5B6), eno (GZ77_04970, A0A081NBP6)
  (2R)-2-phosphoglycerate = phosphoenolpyruvate + H2O [RHEA:10164]
Step 5 of 5: pyruvate kinase (EC 2.7.1.40). Genes: GZ77_20870 (A0A081N371), GZ77_14430 (A0A081N504)
  pyruvate + ATP = phosphoenolpyruvate + ADP + H(+) [RHEA:18157]

Not placed at a step:
Other members. Genes: GZ77_21585 (A0A081N3J0)

Pathway: glycolysis (carbohydrate degradation) in Endozoicomonas montiporae.
